Pathway: Nucleotide excision repair - Comamonas odontotermitis
KEGG pathway codo03420
Organism: Comamonas odontotermitis (Prokaryotes > Bacteria > Betaproteobacteria > Comamonas)
Genes are placed on KEGG's reference pathway by orthology. The organism may not use every step.
Class: Genetic Information Processing > Replication and repair

Nucleotide excision repair (NER) is a mechanism to recognize and repair bulky DNA damage caused by compounds, environmental carcinogens, and exposure to UV-light. In humans hereditary defects in the NER pathway are linked to at least three diseases: xeroderma pigmentosum (XP), Cockayne syndrome (CS), and trichothiodystrophy (TTD). The repair of damaged DNA involves at least 30 polypeptides within two different sub-pathways of NER known as transcription-coupled repair (TCR-NER) and global genome repair (GGR-NER). TCR refers to the expedited repair of lesions located in the actively transcribed strand of genes by RNA polymerase II (RNAP II). In GGR-NER the first step of damage recognition involves XPC-hHR23B complex together with XPE complex (in prokaryotes, uvrAB complex). The following steps of GGR-NER and TCR-NER are similar.

Genes:
- mfd (LAD35_15320): transcription-repair coupling factor [K03723; EC 5.6.2.4]
- uvrA (LAD35_02970): excinuclease ABC subunit UvrA [K03701]
- uvrA (LAD35_19380): excinuclease ABC subunit UvrA [K03701]
- uvrB (LAD35_09450): excinuclease ABC subunit UvrB [K03702]
- uvrC (LAD35_14900): excinuclease ABC subunit UvrC [K03703]
- LAD35_16355: UvrD-helicase domain-containing protein [K03657; EC 5.6.2.4]
- polA (LAD35_16330): DNA polymerase I [K02335; EC 2.7.7.7]
- ligA (LAD35_09150): NAD-dependent DNA ligase LigA [K01972; EC 6.5.1.2]
- LAD35_18170: ATP-dependent DNA helicase [K10844; EC 5.6.2.3]
